NAD Metabolism in Desulfosporosinus orientis DSM 765
Subsystem of EMBL GEMs Desulfosporosinus orientis DSM 765, a genome-scale metabolic model of Desulfosporosinus orientis DSM 765. It holds 5 reactions and 4 genes.
The model file names no subsystems; reactions are grouped by the subsystem or pathway that their identifiers have in BiGG, VMH, KEGG or MetaCyc, so a group may be only a fragment of its pathway.

1. Nicotinate-mononucleotide adenylyltransferase, EC 6.3.5.1
   ATP + Deamino-NAD+ + L-Glutamine + H2O → AMP + L-Glutamate + H+ + NAD+ + Diphosphate  (cytosol)
   Genes: WP_014182841.1

2. Nicotinamide ribonucleotide phosphohydrolase, EC 3.1.3.5
   H2O + NMN → Phosphate + N Ribosylnicotinamide C11H15N2O5  (cytosol)
   Genes: WP_014185642.1 or WP_081468593.1

3. Purine nucleoside phosphorylase, EC 2.4.2.1
   Phosphate + N Ribosylnicotinamide C11H15N2O5 ⇌ H+ + Nicotinamide + Alpha-D-Ribose 1-phosphate  (cytosol)
   Genes: WP_014183562.1

4. Nicotinate D-ribonucleotide synthase (ATP), EC 2.7.1.173
   ATP + Nicotinate D-ribonucleoside → ADP + H+ + Nicotinate D-ribonucleotide  (cytosol)
   Genes: WP_081468593.1

5. 5'-nucleotidase, EC 3.1.3.5
   H2O + Nicotinate D-ribonucleotide → Phosphate + Nicotinate D-ribonucleoside  (cytosol)
   Genes: WP_014185642.1